Photosynthesis > photophosphorylation > chlororespiration > NADH dehydrogenase-like (NDH) complex > lumen subcomplex L > component PnsL4
Oryza sativa Japonica Group, MapMan bin assignment (MapMan store resource 541)

Identifier: 1.1.8.1.4.4
Parent bin: Photosynthesis > photophosphorylation > chlororespiration > NADH dehydrogenase-like (NDH) complex > lumen subcomplex L

Genes assigned to this bin (1):
- LOC4330746 (photosynthetic NDH subunit of lumenal location 4, chloroplastic)
